Organism: Cucumis sativus L.
Source: MapMan bin assignment (PLAZA 5.0)

Genes assigned to this bin (1):
- CsaV3_3G022160

MapMan bin: Cell wall organisation > pectin > rhamnogalacturonan II > biosynthesis > 2-keto-3-deoxymanno-octulosonic acid (KDO) biosynthesis > D-arabinose-5-phosphate isomerase
Identifier: 21.3.3.1.2.1
Parent bin: Cell wall organisation > pectin > rhamnogalacturonan II > biosynthesis > 2-keto-3-deoxymanno-octulosonic acid (KDO) biosynthesis
